Oleoresin sesquiterpene volatiles biosynthesis

Organism: Phaseolus vulgaris
Source: Plant Reactome R-PVU-1119328; GO: sesquiterpene biosynthetic process (GO:0051762)

Inferred computationally, by protein orthology, from the curated rice pathway; names of forms and residue numbers follow that pathway's proteins.

Parent pathway: Secondary metabolism

Steps:

Step 1. trans->(E)-beta-caryophyllene+diphosphate
FAPP → PPi + (E)-beta-caryophyllene
Takes place in: plastid stroma
Catalyst: GA2, carbon-oxygen lyase activity, acting on phosphates (EC 4.2.3)
Where:
  FAPP = 2-trans,6-trans-farnesyl diphosphate(3-)
  (E)-beta-caryophyllene = (-)-beta-caryophyllene

Members (1): GA2